A KEGG organism pathway
Organism: Arthrobacter polaris (Prokaryotes > Bacteria > Actinomycetota > Arthrobacter)
Projected from a reference pathway through KEGG orthologs, so not all of it need apply to this organism.
Only part of this genome's gene assignments is listed here.

[Reactions]
  L-Aspartate => 4-Phospho-L-aspartate. ATP + L-Aspartate <=> ADP + 4-Phospho-L-aspartate (R00480, EC 2.7.2.4). Catalysed by aspartate kinase: J0916_13610.
  Sulfate => Adenylyl sulfate. ATP + Sulfate <=> Diphosphate + Adenylyl sulfate (R00529, EC 2.7.7.4). Catalysed by sulfate adenylyltransferase subunit 1: J0916_02490, J0916_12795; sulfate adenylyltransferase subunit 2: cysD (J0916_02485), cysD (J0916_12800); sulfate adenylyltransferase: cysC (J0916_02450).
  Pyruvate + L-Aspartate 4-semialdehyde => (2S,4S)-4-Hydroxy-2,3,4,5-tetrahydrodipicolinate. L-Aspartate 4-semialdehyde + Pyruvate <=> (2S,4S)-4-Hydroxy-2,3,4,5-tetrahydrodipicolinate + H2O (R10147, EC 4.3.3.7). Catalysed by 4-hydroxy-tetrahydrodipicolinate synthase: dapA (J0916_03765), J0916_16500.
  (2S,4S)-4-Hydroxy-2,3,4,5-tetrahydrodipicolinate => 2,3,4,5-Tetrahydrodipicolinate. 2,3,4,5-Tetrahydrodipicolinate + NAD+ + H2O <=> (2S,4S)-4-Hydroxy-2,3,4,5-tetrahydrodipicolinate + NADH + H+ (R04198, EC 1.17.1.8). Catalysed by 4-hydroxy-tetrahydrodipicolinate reductase: J0916_03750.
  (2S,4S)-4-Hydroxy-2,3,4,5-tetrahydrodipicolinate => 2,3,4,5-Tetrahydrodipicolinate. 2,3,4,5-Tetrahydrodipicolinate + NADP+ + H2O <=> (2S,4S)-4-Hydroxy-2,3,4,5-tetrahydrodipicolinate + NADPH + H+ (R04199, EC 1.17.1.8). Catalysed by 4-hydroxy-tetrahydrodipicolinate reductase: J0916_03750.

[Other genes on the map]
  asd (J0916_12435): aspartate-semialdehyde dehydrogenase [K00133; EC 1.2.1.11]

The pathway described above: Monobactam biosynthesis - Arthrobacter polaris
KEGG pathway apoa00261
Class: Metabolism > Biosynthesis of other secondary metabolites
